A KEGG organism pathway
Organism: Bacteroides fragilis YCH46 (Prokaryotes > Bacteria > Bacteroidota > Bacteroides)
Genes are placed on KEGG's reference pathway by orthology. The organism may not use every step.

## Reaction sequence 1
1) Chorismate => Anthranilate. Chorismate + Ammonia <=> Anthranilate + Pyruvate + H2O (R00985, EC 4.1.3.27). Catalysed by anthranilate synthase component I: BF2651; anthranilate synthase component II: BF2652. Alternatively: Chorismate + L-Glutamine <=> Anthranilate + Pyruvate + L-Glutamate (R00986, EC 4.1.3.27). Catalysed by anthranilate synthase component I: BF2651; anthranilate synthase component II: BF2652.
2) Anthranilate <=> N-(5-Phospho-D-ribosyl)anthranilate. N-(5-Phospho-D-ribosyl)anthranilate + Diphosphate <=> Anthranilate + 5-Phospho-alpha-D-ribose 1-diphosphate (R01073, EC 2.4.2.18). Catalysed by anthranilate phosphoribosyltransferase: BF2653.
3) N-(5-Phospho-D-ribosyl)anthranilate <=> 1-(2-Carboxyphenylamino)-1-deoxy-D-ribulose 5-phosphate (R03509, EC 5.3.1.24). Catalysed by phosphoribosylanthranilate isomerase: BF2655.
4) 1-(2-Carboxyphenylamino)-1-deoxy-D-ribulose 5-phosphate <=> Indoleglycerol phosphate. 1-(2-Carboxyphenylamino)-1-deoxy-D-ribulose 5-phosphate <=> Indoleglycerol phosphate + CO2 + H2O (R03508, EC 4.1.1.48). Catalysed by indole-3-glycerol phosphate synthase: BF2654.
5) Indoleglycerol phosphate <=> L-Tryptophan. L-Serine + Indoleglycerol phosphate <=> L-Tryptophan + D-Glyceraldehyde 3-phosphate + H2O (R02722, EC 4.2.1.20). Catalysed by tryptophan synthase alpha chain: BF2656; tryptophan synthase beta chain: BF2650; tryptophan synthase beta chain: BF1242.

## Reaction sequence 2 (genes listed for only part of it)
1) Phosphoenolpyruvate + D-Erythrose 4-phosphate => 2-Dehydro-3-deoxy-D-arabino-heptonate 7-phosphate. Reaction R01826. No gene is listed for this step.
2) 2-Dehydro-3-deoxy-D-arabino-heptonate 7-phosphate => 3-Dehydroquinate. 2-Dehydro-3-deoxy-D-arabino-heptonate 7-phosphate <=> 3-Dehydroquinate + Orthophosphate (R03083, EC 4.2.3.4). Catalysed by 3-dehydroquinate synthase: BF0743.
3) 3-Dehydroquinate <=> 3-Dehydroshikimate. 3-Dehydroquinate <=> 3-Dehydroshikimate + H2O (R03084, EC 4.2.1.10). Catalysed by 3-dehydroquinate dehydratase II: BF4483.
4) 3-Dehydroshikimate <=> Shikimate. Reaction R02413. No gene is listed for this step.
5) Shikimate => Shikimate 3-phosphate. ATP + Shikimate <=> ADP + Shikimate 3-phosphate (R02412, EC 2.7.1.71). Catalysed by shikimate kinase: BF0235.
6) Shikimate 3-phosphate <=> 5-O-(1-Carboxyvinyl)-3-phosphoshikimate. Phosphoenolpyruvate + Shikimate 3-phosphate <=> Orthophosphate + 5-O-(1-Carboxyvinyl)-3-phosphoshikimate (R03460, EC 2.5.1.19). Catalysed by 3-phosphoshikimate 1-carboxyvinyltransferase: BF0737.
7) 5-O-(1-Carboxyvinyl)-3-phosphoshikimate => Chorismate. 5-O-(1-Carboxyvinyl)-3-phosphoshikimate <=> Chorismate + Orthophosphate (R01714, EC 4.2.3.5). Catalysed by chorismate synthase: BF3792.

## Reaction sequence 3
1) Chorismate <=> Prephenate (R01715, EC 5.4.99.5). Catalysed by chorismate mutase: BF3944.
2) Prephenate => Phenylpyruvate. Prephenate <=> Phenylpyruvate + H2O + CO2 (R01373, EC 4.2.1.51). Catalysed by prephenate dehydratase: BF3942.
3) Phenylpyruvate <=> L-Phenylalanine. L-Phenylalanine + 2-Oxoglutarate <=> Phenylpyruvate + L-Glutamate (R00694, EC 2.6.1.1, 2.6.1.9). Catalysed by aspartate aminotransferase: BF0595, BF1588; histidinol-phosphate aminotransferase: BF3188.

## Further reactions
* 3-(4-Hydroxyphenyl)pyruvate <=> L-Tyrosine. L-Tyrosine + 2-Oxoglutarate <=> 3-(4-Hydroxyphenyl)pyruvate + L-Glutamate (R00734, EC 2.6.1.1, 2.6.1.9). Catalysed by aspartate aminotransferase: BF0595, BF1588; histidinol-phosphate aminotransferase: BF3188.
* L-Arogenate => L-Phenylalanine. L-Arogenate <=> L-Phenylalanine + H2O + CO2 (R00691, EC 4.2.1.51). Catalysed by prephenate dehydratase: BF3942.
* Indoleglycerol phosphate <=> Indole. Indoleglycerol phosphate <=> Indole + D-Glyceraldehyde 3-phosphate (R02340, EC 4.2.1.20). Catalysed by tryptophan synthase alpha chain: BF2656; tryptophan synthase beta chain: BF2650; tryptophan synthase beta chain: BF1242.
* Indole => L-Tryptophan. L-Serine + Indole <=> L-Tryptophan + H2O (R00674, EC 4.2.1.20). Catalysed by tryptophan synthase alpha chain: BF2656; tryptophan synthase beta chain: BF2650; tryptophan synthase beta chain: BF1242.

Name of this pathway: Phenylalanine, tyrosine and tryptophan biosynthesis - Bacteroides fragilis YCH46
KEGG pathway bfr00400
Class: Metabolism > Amino acid metabolism

## Modules complete in this genome
* Tryptophan biosynthesis, chorismate => tryptophan (M00023)
